A KEGG organism pathway
Organism: Bartonella clarridgeiae (Prokaryotes > Bacteria > Alphaproteobacteria > Bartonella)
Genes are placed on KEGG's reference pathway by orthology. The organism may not use every step.

## Reaction sequence 1
1) L-Aspartate => 4-Phospho-L-aspartate. ATP + L-Aspartate <=> ADP + 4-Phospho-L-aspartate (R00480, EC 2.7.2.4). Catalysed by aspartate kinase: lysC (BARCL_1053).
2) 4-Phospho-L-aspartate => L-Aspartate 4-semialdehyde. L-Aspartate 4-semialdehyde + Orthophosphate + NADP+ <=> 4-Phospho-L-aspartate + NADPH + H+ (R02291, EC 1.2.1.11). Catalysed by aspartate-semialdehyde dehydrogenase: asd (BARCL_0502).
3) L-Aspartate 4-semialdehyde => (2S,4S)-4-Hydroxy-2,3,4,5-tetrahydrodipicolinate. L-Aspartate 4-semialdehyde + Pyruvate <=> (2S,4S)-4-Hydroxy-2,3,4,5-tetrahydrodipicolinate + H2O (R10147, EC 4.3.3.7). Catalysed by 4-hydroxy-tetrahydrodipicolinate synthase: BARCL_0512.
4) (2S,4S)-4-Hydroxy-2,3,4,5-tetrahydrodipicolinate => 2,3,4,5-Tetrahydrodipicolinate. 2,3,4,5-Tetrahydrodipicolinate + NAD+ + H2O <=> (2S,4S)-4-Hydroxy-2,3,4,5-tetrahydrodipicolinate + NADH + H+ (R04198, EC 1.17.1.8). Catalysed by 4-hydroxy-tetrahydrodipicolinate reductase: dapB (BARCL_0258). Alternatively: 2,3,4,5-Tetrahydrodipicolinate + NADP+ + H2O <=> (2S,4S)-4-Hydroxy-2,3,4,5-tetrahydrodipicolinate + NADPH + H+ (R04199, EC 1.17.1.8). Catalysed by 4-hydroxy-tetrahydrodipicolinate reductase: dapB.
5) 2,3,4,5-Tetrahydrodipicolinate => N-Succinyl-2-L-amino-6-oxoheptanedioate. Succinyl-CoA + 2,3,4,5-Tetrahydrodipicolinate + H2O <=> CoA + N-Succinyl-2-L-amino-6-oxoheptanedioate (R04365, EC 2.3.1.117). Catalysed by 2,3,4,5-tetrahydropyridine-2,6-dicarboxylate N-succinyltransferase: dapD (BARCL_0081).
6) N-Succinyl-2-L-amino-6-oxoheptanedioate <=> N-Succinyl-LL-2,6-diaminoheptanedioate. N-Succinyl-LL-2,6-diaminoheptanedioate + 2-Oxoglutarate <=> N-Succinyl-2-L-amino-6-oxoheptanedioate + L-Glutamate (R04475, EC 2.6.1.17). Catalysed by acetylornithine/N-succinyldiaminopimelate aminotransferase: argD (BARCL_0121).
7) N-Succinyl-LL-2,6-diaminoheptanedioate => LL-2,6-Diaminoheptanedioate. N-Succinyl-LL-2,6-diaminoheptanedioate + H2O <=> Succinate + LL-2,6-Diaminoheptanedioate (R02734, EC 3.5.1.18). Catalysed by succinyl-diaminopimelate desuccinylase: dapE (BARCL_0055).
8) LL-2,6-Diaminoheptanedioate <=> meso-2,6-Diaminoheptanedioate (R02735, EC 5.1.1.7). Catalysed by diaminopimelate epimerase: dapF (BARCL_1385).
9) meso-2,6-Diaminoheptanedioate => L-Lysine. meso-2,6-Diaminoheptanedioate <=> L-Lysine + CO2 (R00451, EC 4.1.1.20). Catalysed by diaminopimelate decarboxylase: lysA (BARCL_1332).

## Further reactions
- meso-2,6-Diaminoheptanedioate => UDP-N-acetylmuramoyl-L-alanyl-gamma-D-glutamyl-meso-2,6-diaminopimelate. ATP + UDP-N-acetylmuramoyl-L-alanyl-D-glutamate + meso-2,6-Diaminoheptanedioate <=> ADP + Orthophosphate + UDP-N-acetylmuramoyl-L-alanyl-gamma-D-glutamyl-meso-2,6-diaminopimelate (R02788, EC 6.3.2.13). Catalysed by UDP-N-acetylmuramoyl-L-alanyl-D-glutamate--2,6-diaminopimelate ligase: murE (BARCL_1003).
- UDP-N-acetylmuramoyl-L-alanyl-gamma-D-glutamyl-meso-2,6-diaminopimelate => UDP-N-acetylmuramoyl-L-alanyl-D-glutamyl-6-carboxy-L-lysyl-D-alanyl-D-alanine. ATP + UDP-N-acetylmuramoyl-L-alanyl-gamma-D-glutamyl-meso-2,6-diaminopimelate + D-Alanyl-D-alanine <=> ADP + Orthophosphate + UDP-N-acetylmuramoyl-L-alanyl-D-glutamyl-6-carboxy-L-lysyl-D-alanyl-D-alanine (R04617, EC 6.3.2.10). Catalysed by UDP-N-acetylmuramoyl-tripeptide--D-alanyl-D-alanine ligase: murF (BARCL_1002).

This pathway is Lysine biosynthesis - Bartonella clarridgeiae.
KEGG pathway bcd00300
Class: Metabolism > Amino acid metabolism

## Modules complete in this genome
- Lysine biosynthesis, succinyl-DAP pathway, aspartate => lysine (M00016)
